A KEGG organism pathway
Organism: Actinoplanes friuliensis (Prokaryotes > Bacteria > Actinomycetota > Actinoplanes)
Projected from a reference pathway through KEGG orthologs, so not all of it need apply to this organism.

## Reaction sequence 1
1. Acetyl-CoA <=> Acetyl phosphate. Acetyl-CoA + Orthophosphate <=> CoA + Acetyl phosphate (R00230, EC 2.3.1.8). Catalysed by phosphate acetyltransferase: AFR_37995.
2. Acetyl phosphate <=> Acetate. ATP + Acetate <=> ADP + Acetyl phosphate (R00315, EC 2.7.2.1). Catalysed by acetate kinase: AFR_38000.

## Reaction sequence 2 (genes listed for only part of it)
1. Acetyl-CoA => Pyruvate. 2 Reduced ferredoxin + Acetyl-CoA + CO2 + 2 H+ <=> 2 Oxidized ferredoxin + Pyruvate + CoA (R01196, EC 1.2.7.11). Catalysed by 2-oxoglutarate/2-oxoacid ferredoxin oxidoreductase subunit alpha: AFR_40125; 2-oxoglutarate/2-oxoacid ferredoxin oxidoreductase subunit beta: AFR_40130.
2. Pyruvate => Phosphoenolpyruvate. ATP + Pyruvate + Orthophosphate <=> AMP + Phosphoenolpyruvate + Diphosphate (R00206, EC 2.7.9.1). Catalysed by pyruvate, orthophosphate dikinase: AFR_33180.
3. Phosphoenolpyruvate => Oxaloacetate. Orthophosphate + Oxaloacetate <=> H2O + Phosphoenolpyruvate + CO2 (R00345, EC 4.1.1.31). Catalysed by phosphoenolpyruvate carboxylase: AFR_05255.
4. Oxaloacetate => (S)-Malate. (S)-Malate + NAD+ <=> Oxaloacetate + NADH + H+ (R00342, EC 1.1.1.37). Catalysed by malate dehydrogenase: AFR_05125.
5. (S)-Malate <=> Fumarate. (S)-Malate <=> Fumarate + H2O (R01082, EC 4.2.1.2). Catalysed by fumarate hydratase, class I: AFR_41135; fumarate hydratase, class II: fumC2 (AFR_41115), fumC1 (AFR_29285).
6. Fumarate <=> Succinate. Quinone + Succinate <=> Hydroquinone + Fumarate (R02164, EC 1.3.5.1). Catalysed by succinate dehydrogenase flavoprotein subunit: sdhA (AFR_38820), sdhA (AFR_09795); succinate dehydrogenase iron-sulfur subunit: AFR_09790, AFR_38825; succinate dehydrogenase cytochrome b subunit: AFR_09800.
7. Succinate => Succinyl-CoA. ATP + Succinate + CoA <=> ADP + Orthophosphate + Succinyl-CoA (R00405, EC 6.2.1.5). Catalysed by succinyl-CoA synthetase alpha subunit: AFR_05095; succinyl-CoA synthetase beta subunit: sucC (AFR_05090).
8. Succinyl-CoA => 2-Oxoglutarate. 2 Reduced ferredoxin + Succinyl-CoA + CO2 + 2 H+ <=> 2 Oxidized ferredoxin + 2-Oxoglutarate + CoA (R01197, EC 1.2.7.11, 1.2.7.3). Catalysed by 2-oxoglutarate/2-oxoacid ferredoxin oxidoreductase subunit alpha: AFR_40125; 2-oxoglutarate/2-oxoacid ferredoxin oxidoreductase subunit beta: AFR_40130.
9. 2-Oxoglutarate => Isocitrate. Isocitrate + NADP+ <=> 2-Oxoglutarate + CO2 + NADPH + H+ (R00267, EC 1.1.1.42). Catalysed by isocitrate dehydrogenase: AFR_05140.
10. Isocitrate => cis-Aconitate. Isocitrate <=> cis-Aconitate + H2O (R01900, EC 4.2.1.3). Catalysed by aconitate hydratase A / 2-methylisocitrate dehydratase: AFR_10930.
11. cis-Aconitate => Citrate. Citrate <=> cis-Aconitate + H2O (R01325, EC 4.2.1.3). Catalysed by aconitate hydratase A / 2-methylisocitrate dehydratase: AFR_10930.
12. Citrate => (3S)-Citryl-CoA. Reaction R01322. No gene is listed for this step.
13. (3S)-Citryl-CoA => Oxaloacetate + Acetyl-CoA. Reaction R00354. No gene is listed for this step.

## Further reactions
* Acetyl-CoA => Malonyl-CoA. ATP + Acetyl-CoA + HCO3- <=> ADP + Orthophosphate + Malonyl-CoA (R00742, EC 6.4.1.2). Catalysed by acetyl-CoA carboxylase, biotin carboxylase subunit: AFR_00170; acetyl-CoA carboxylase biotin carboxyl carrier protein: AFR_38110.
* (S)-Methylmalonyl-CoA => (R)-Methylmalonyl-CoA. (R)-Methylmalonyl-CoA <=> (S)-Methylmalonyl-CoA (R02765, EC 5.1.99.1). Catalysed by methylmalonyl-CoA/ethylmalonyl-CoA epimerase: AFR_37215.
* (R)-Methylmalonyl-CoA <=> Succinyl-CoA (R00833, EC 5.4.99.2). Catalysed by methylmalonyl-CoA mutase, N-terminal domain: AFR_39460.
* Acetoacetyl-CoA => Acetyl-CoA. 2 Acetyl-CoA <=> CoA + Acetoacetyl-CoA (R00238, EC 2.3.1.9). Catalysed by acetyl-CoA C-acetyltransferase: AFR_37210, AFR_05410.
* 10-Formyltetrahydrofolate => 5,10-Methenyltetrahydrofolate. 5,10-Methenyltetrahydrofolate + H2O <=> 10-Formyltetrahydrofolate + H+ (R01655, EC 3.5.4.9). Catalysed by methylenetetrahydrofolate dehydrogenase (NADP+) / methenyltetrahydrofolate cyclohydrolase: AFR_25025.
* 5,10-Methenyltetrahydrofolate => 5,10-Methylenetetrahydrofolate. 5,10-Methylenetetrahydrofolate + NADP+ <=> 5,10-Methenyltetrahydrofolate + NADPH (R01220, EC 1.5.1.5). Catalysed by methylenetetrahydrofolate dehydrogenase (NADP+) / methenyltetrahydrofolate cyclohydrolase: AFR_25025.
* 5,10-Methylenetetrahydrofolate => 5-Methyltetrahydrofolate. 5-Methyltetrahydrofolate + NAD+ <=> 5,10-Methylenetetrahydrofolate + NADH + H+ (R07168, EC 1.5.1.54). Catalysed by methylenetetrahydrofolate reductase (NADH): AFR_09725.
* Acetate => Acetyl-CoA. ATP + Acetate + CoA <=> AMP + Diphosphate + Acetyl-CoA (R00235, EC 6.2.1.1). Catalysed by acetyl-CoA synthetase: AFR_01815, AFR_34690.

Name of this pathway: Carbon fixation pathways in prokaryotes - Actinoplanes friuliensis
KEGG pathway afs00720
Class: Metabolism > Energy metabolism

Carbon fixation is an important pathway for autotrophs living in various environments. Plants and cyanobacteria fix CO2 as organic compounds using solar energy mainly by the reductive pentose phosphate cycle (also called Calvin cycle, Calvin-Benson cycle, or Calvin-Benson-Bassham cycle). There are, at least, five additional carbon fixation pathways known to exist in autotrophic bacteria and archaea, which differ in reducing compounds, energy source, and oxygen sensitivity of enzymes. (i) The reductive citric acid cycle (Arnon-Buchanan cycle) is found in microaerophiles and anaerobes, such as green sulfur bacteria. In one complete turn of this cycle, four molecules of CO2 are fixed by the enzymes that are sensitive to oxygen, resulting in the production of one molecule of oxaloacetate, which is itself an intermediate of the cycle. (ii) The reductive acetyl-CoA pathway (Wood-Ljungdahl pathway) is found in strictly anaerobic bacteria and archaea (Proteobacteria, Planctomycetes, Spirochaetes, and Euryarchaeota), some of which are methane-forming. A bifunctional enzyme, carbon monoxide dehydrogenase/acetyl-CoA synthase, catalyzes the reactions from CO2 to CO and from CO2 to a methyl group, and then to generate acetyl-CoA. (iii) The 3-hydroxypropionate bicycle is found in some green non-sulphur bacteria of the family Chloroflexaceae. In one complete turn of this bicycle, three molecules of bicarbonate are converted into one molecule of pyruvate. In addition, this bicycle provides the secondary benefit of useful intermediates for biosynthesis: acetyl-CoA, glyoxylate, and succinyl-CoA. (iv) The hydroxypropionate-hydroxybutyrate cycle is found in aerobic Crenarchaeota, Acidianus, Metallosphaera, and Sulfolobales. Some of the intermediates and the carboxylation reactions are the same as in the 3-hydroxypropionate bicycle. One complete turn of this cycle generates two molecules of acetyl-CoA, one of which is reutilized in the the cycle and the other is removed for cell material biosynthesis. (v) The dicarboxylate-hydroxybutyrate cycle was named after its intermediates: succinate (a kind of dicarboxylate) and hydroxybutyrate. This cycle has been found only in Ignicoccus hospitals, a strictly anaerobic hyperthermophilic archaea. Recent genome study suggests that this cycle may exist in Desulfurococcales (to which Ignicoccus belongs) and Thermoproteales (a taxon close to the origin of archaea). The first half of the cycle, from acetyl-CoA to succinate-CoA, corresponds to the reductive citric acid cycle and the latter half of the cycle, from succinate-CoA to two molecules of acetyl-CoA, corresponds to the hydroxypropionate-hydroxybutyrate cycle.

## Modules complete in this genome
* Phosphate acetyltransferase-acetate kinase pathway, acetyl-CoA => acetate (M00579)
